One subsystem of AGORA2 Enorma timonensis GD5, a genome-scale metabolic model of Enorma timonensis GD5, version 2.01: 102 reactions and 106 genes.

- 1,2-Diacyl-sn-glycerol (dioctadecanoyl, n-C18:0) [extracellular space] => 1,2-Diacyl-sn-glycerol (dioctadecanoyl, n-C18:0) [cytosol]. 1,2 diacylglycerol transport (extracellular to cytoplasm, n-C18:0), no gene assigned.
- Acetaldehyde [extracellular space] <=> Acetaldehyde [cytosol]. Acetaldehyde Reversible Transport, no gene assigned.
- N-acetyl-D-glucosamine [extracellular space] + Phosphoenolpyruvate [cytosol] => N-acetyl-D-glucosamine 6-phosphate(2-) [cytosol] + Pyruvate [cytosol]. N-Acetyl-D-glucosamine transport via PEP:Pyr PTS (EC 2.7.1.69), encoded by (BN423_RS02625 or BN423_RS09100) and BN423_RS02620 and unknown genes.
- Acetate [extracellular space] <=> Acetate [cytosol]. acetate transporter, no gene assigned.
- Adenosylcobalamin [extracellular space] + ATP [cytosol] + H2O [cytosol] => Adenosylcobalamin [cytosol] + ADP [cytosol] + H+ [cytosol] + phosphate [cytosol]. Adenosylcobalamin transport via ABC system, encoded by BN423_RS10525 and BN423_RS00145 and unknown gene.
- L-alanyl-L-aspartate [extracellular space] + ATP [cytosol] + H2O [cytosol] => ADP [cytosol] + L-alanyl-L-aspartate [cytosol] + H+ [cytosol] + phosphate [cytosol]. L-alanyl-L-aspartate transport via ABC system, encoded by (BN423_RS04795 or BN423_RS05550) or (BN423_RS04800 or BN423_RS05545) or (BN423_RS04815 or BN423_RS03270 or BN423_RS02595) or (BN423_RS05540 or BN423_RS00285).
- L-alanyl-L-glutamine [extracellular space] + ATP [cytosol] + H2O [cytosol] => ADP [cytosol] + L-alanyl-L-glutamine [cytosol] + H+ [cytosol] + phosphate [cytosol]. L-alanyl-L-glutamine transport via ABC system, encoded by (BN423_RS04795 or BN423_RS05550) or (BN423_RS05545 or BN423_RS04800) or (BN423_RS02595 or BN423_RS03270 or BN423_RS04815) or (BN423_RS00285 or BN423_RS05540).
- L-alanyl-L-glutamate [extracellular space] + ATP [cytosol] + H2O [cytosol] => ADP [cytosol] + L-alanyl-L-glutamate [cytosol] + H+ [cytosol] + phosphate [cytosol]. L-alanyl-L-glutamate transport via ABC system, encoded by (BN423_RS04795 or BN423_RS05550) or (BN423_RS05545 or BN423_RS04800) or (BN423_RS04815 or BN423_RS02595 or BN423_RS03270) or (BN423_RS05540 or BN423_RS00285).
- L-alanylglycine [extracellular space] + ATP [cytosol] + H2O [cytosol] => ADP [cytosol] + L-alanylglycine [cytosol] + H+ [cytosol] + phosphate [cytosol]. L-alanylglycine transport via ABC system, encoded by (BN423_RS04795 or BN423_RS05550) or (BN423_RS04800 or BN423_RS05545) or (BN423_RS02595 or BN423_RS03270 or BN423_RS04815) or (BN423_RS05540 or BN423_RS00285).
- L-alanyl-L-histidine [extracellular space] + ATP [cytosol] + H2O [cytosol] => ADP [cytosol] + L-alanyl-L-histidine [cytosol] + H+ [cytosol] + phosphate [cytosol]. L-alanyl-L-histidine transport via ABC system, encoded by (BN423_RS05550 or BN423_RS04795) or (BN423_RS04800 or BN423_RS05545) or (BN423_RS02595 or BN423_RS03270 or BN423_RS04815) or (BN423_RS05540 or BN423_RS00285).
- L-alanyl-L-leucine [extracellular space] + ATP [cytosol] + H2O [cytosol] => ADP [cytosol] + L-alanyl-L-leucine [cytosol] + H+ [cytosol] + phosphate [cytosol]. L-alanyl-L-leucine transport via ABC system, encoded by (BN423_RS04795 or BN423_RS05550) or (BN423_RS04800 or BN423_RS05545) or (BN423_RS02595 or BN423_RS03270 or BN423_RS04815) or (BN423_RS05540 or BN423_RS00285).
- L-alanyl-L-threonine [extracellular space] + ATP [cytosol] + H2O [cytosol] => ADP [cytosol] + L-alanyl-L-threonine [cytosol] + H+ [cytosol] + phosphate [cytosol]. L-alanyl-L-threonine transport via ABC system, encoded by (BN423_RS05550 or BN423_RS04795) or (BN423_RS05545 or BN423_RS04800) or (BN423_RS02595 or BN423_RS03270 or BN423_RS04815) or (BN423_RS05540 or BN423_RS00285).
- L-alanine [extracellular space] + H+ [extracellular space] <=> L-alanine [cytosol] + H+ [cytosol]. L-Alanine Reversible Transport via Proton Symport, no gene assigned.
- Arbutin [extracellular space] + Phosphoenolpyruvate [cytosol] => Arbutin 6-phosphate [cytosol] + Pyruvate [cytosol]. arbutin transport via PEP:Pyr PTS, encoded by BN423_RS02620 and (BN423_RS07500 or BN423_RS05015) and (BN423_RS02625 or BN423_RS09100) and (BN423_RS05015 or BN423_RS07500) and (BN423_RS07500 or BN423_RS05015).
- L-arabinose [extracellular space] + ATP [cytosol] + H2O [cytosol] => ADP [cytosol] + L-arabinose [cytosol] + H+ [cytosol] + phosphate [cytosol]. L-arabinose transport via ABC system (EC 3.6.3.17), encoded by (BN423_RS03550 and BN423_RS02335 and (BN423_RS02340 or BN423_RS03545)) or (BN423_RS02350 or BN423_RS03525).
- L-asparagine [extracellular space] + H+ [extracellular space] <=> L-asparagine [cytosol] + H+ [cytosol]. L-asparagine reversible transport via proton symport, no gene assigned.
- calcium(2+) [extracellular space] + H+ [cytosol] => calcium(2+) [cytosol] + H+ [extracellular space]. Calcium transport via proton antiport, irreversible, no gene assigned.
- ATP [cytosol] + Cob(I)alamin [extracellular space] + H2O [cytosol] => ADP [cytosol] + Cob(I)alamin [cytosol] + H+ [cytosol] + phosphate [cytosol]. Cob(1)alamin transport via ABC system (EC 3.6.3.33), encoded by BN423_RS10525 and BN423_RS00145 and unknown genes.
- ATP [cytosol] + Cob(II)alamin [extracellular space] + H2O [cytosol] => ADP [cytosol] + Cob(II)alamin [cytosol] + H+ [cytosol] + phosphate [cytosol]. Cob(II)alamin transport via ABC system, encoded by BN423_RS10525 and BN423_RS00145 and unknown gene.
- ATP [cytosol] + Cadmium [cytosol] + H2O [cytosol] => ADP [cytosol] + Cadmium [extracellular space] + H+ [cytosol] + phosphate [cytosol]. cadmium transport out via ABC system (EC 3.6.3.3, 3.6.3.46), encoded by BN423_RS06885 or BN423_RS00415.
- cellobiose [extracellular space] + Phosphoenolpyruvate [cytosol] => 6-Phospho-beta-D-glucosyl-(1,4)-D-glucose [cytosol] + Pyruvate [cytosol]. cellobiose transport via PEPPyr PTS, encoded by ((BN423_RS09110 or BN423_RS04860) and (BN423_RS08850 or BN423_RS05435 or BN423_RS04255 or BN423_RS04920 or BN423_RS04850 or BN423_RS05830 or BN423_RS09115)) or (BN423_RS05440 or BN423_RS08855 or BN423_RS04925 or BN423_RS04240 or BN423_RS05835 or BN423_RS09120 or BN423_RS04845).
- ATP [cytosol] + L-cysteinylglycine [extracellular space] + H2O [cytosol] => ADP [cytosol] + L-cysteinylglycine [cytosol] + H+ [cytosol] + phosphate [cytosol]. L-cysteinylglycine transport via ABC system, encoded by (BN423_RS05550 or BN423_RS04795) or (BN423_RS04800 or BN423_RS05545) or (BN423_RS03270 or BN423_RS02595 or BN423_RS04815) or (BN423_RS05540 or BN423_RS00285).
- CO2 [extracellular space] <=> CO2 [cytosol]. CO2 Transporter via Diffusion, no gene assigned.
- Co2+ [cytosol] <=> Co2+ [extracellular space]. cobalt transport in/out via permease (no H+), encoded by BN423_RS07295 or BN423_RS02855.
- meso-2,6-Diaminoheptanedioate [extracellular space] + ATP [cytosol] + H2O [cytosol] => meso-2,6-Diaminoheptanedioate [cytosol] + ADP [cytosol] + H+ [cytosol] + phosphate [cytosol]. M-diaminopimelic acid ABC transport, no gene assigned.
- ATP [cytosol] + 2-deoxy-D-ribose [extracellular space] + H2O [cytosol] => ADP [cytosol] + 2-deoxy-D-ribose [cytosol] + H+ [cytosol] + phosphate [cytosol]. Deoxyribose transport via ABC system, encoded by unknown gene and BN423_RS10235 and BN423_RS10240 and unknown gene.
- Ethanol [extracellular space] + H+ [extracellular space] <=> Ethanol [cytosol] + H+ [cytosol]. ethanol reversible transport via proton symport, no gene assigned.
- ATP [cytosol] + Fe2+ [extracellular space] + H2O [cytosol] => ADP [cytosol] + Fe2+ [cytosol] + H+ [cytosol] + phosphate [cytosol]. iron (II) transport via ABC system, encoded by BN423_RS07710 or BN423_RS08280.
- ATP [cytosol] + Fe3+ [extracellular space] + H2O [cytosol] => ADP [cytosol] + Fe3+ [cytosol] + H+ [cytosol] + phosphate [cytosol]. iron (III) transport via ABC system (EC 3.6.3.30), no gene assigned.
- Folate [extracellular space] + H+ [extracellular space] <=> Folate [cytosol] + H+ [cytosol]. Folate Transport via Proton Symport, no gene assigned.
- Formate [extracellular space] <=> Formate [cytosol]. formate transport via diffusion, no gene assigned.
- D-Fructose [extracellular space] + Phosphoenolpyruvate [cytosol] => D-Fructose 1-phosphate [cytosol] + Pyruvate [cytosol]. D-fructose transport via PEP:Pyr PTS, encoded by BN423_RS02620 and (BN423_RS03990 or BN423_RS08810) and (BN423_RS02625 or BN423_RS09100) and (BN423_RS08810 or BN423_RS03990) and (BN423_RS08820 or BN423_RS03990 or BN423_RS08810).
- galactitol [extracellular space] + Phosphoenolpyruvate [cytosol] => Galactitol 1-phosphate [cytosol] + Pyruvate [cytosol]. Galactitol transport via PEP:Pyr PTS, encoded by (BN423_RS08135 or BN423_RS04645 or BN423_RS05495) and BN423_RS06560 and unknown gene and (BN423_RS02625 or BN423_RS09100) and BN423_RS02620.
- D-Glucosamine [extracellular space] + Phosphoenolpyruvate [cytosol] => D-Glucosamine 6-phosphate [cytosol] + Pyruvate [cytosol]. D-glucosamine transport via PEP:Pyr PTS, encoded by BN423_RS02620 and (BN423_RS09100 or BN423_RS02625).
- ATP [cytosol] + D-glucose [extracellular space] + H2O [cytosol] => ADP [cytosol] + D-glucose [cytosol] + H+ [cytosol] + phosphate [cytosol]. D-glucose transport via ABC system (EC 3.6.3.17), encoded by (BN423_RS03550 and BN423_RS02335 and (BN423_RS02340 or BN423_RS03545)) or (BN423_RS02350 or BN423_RS03525).
- D-glucose [extracellular space] + Phosphoenolpyruvate [cytosol] => D-Glucose 6-phosphate [cytosol] + Pyruvate [cytosol]. D-glucose transport via PEP:Pyr PTS, encoded by (BN423_RS09100 or BN423_RS02625) and unknown gene and BN423_RS02620 and unknown genes.
- ATP [cytosol] + Glycyl-L-asparagine [extracellular space] + H2O [cytosol] => ADP [cytosol] + Glycyl-L-asparagine [cytosol] + H+ [cytosol] + phosphate [cytosol]. Glycyl-L-asparagine transport via ABC system, encoded by (BN423_RS05550 or BN423_RS04795) or (BN423_RS04800 or BN423_RS05545) or (BN423_RS03270 or BN423_RS02595 or BN423_RS04815) or (BN423_RS00285 or BN423_RS05540).
- ATP [cytosol] + Glycyl-L-aspartate [extracellular space] + H2O [cytosol] => ADP [cytosol] + Glycyl-L-aspartate [cytosol] + H+ [cytosol] + phosphate [cytosol]. Glycyl-L-aspartate transport via ABC system, encoded by (BN423_RS05550 or BN423_RS04795) or (BN423_RS04800 or BN423_RS05545) or (BN423_RS02595 or BN423_RS03270 or BN423_RS04815) or (BN423_RS00285 or BN423_RS05540).
- ATP [cytosol] + Gly-Cys [extracellular space] + H2O [cytosol] => ADP [cytosol] + Gly-Cys [cytosol] + H+ [cytosol] + phosphate [cytosol]. Gly-Cys ABC transporter, encoded by (BN423_RS05550 or BN423_RS04795) or (BN423_RS05545 or BN423_RS04800) or (BN423_RS04815 or BN423_RS02595 or BN423_RS03270) or (BN423_RS05540 or BN423_RS00285).
- ATP [cytosol] + Glycyl-L-glutamine [extracellular space] + H2O [cytosol] => ADP [cytosol] + Glycyl-L-glutamine [cytosol] + H+ [cytosol] + phosphate [cytosol]. Glycyl-L-glutamine transport via ABC system, encoded by (BN423_RS04795 or BN423_RS05550) or (BN423_RS04800 or BN423_RS05545) or (BN423_RS03270 or BN423_RS02595 or BN423_RS04815) or (BN423_RS00285 or BN423_RS05540).
- ATP [cytosol] + Glycyl-L-glutamate [extracellular space] + H2O [cytosol] => ADP [cytosol] + Glycyl-L-glutamate [cytosol] + H+ [cytosol] + phosphate [cytosol]. Glycyl-L-glutamate transport via ABC system, encoded by (BN423_RS04795 or BN423_RS05550) or (BN423_RS04800 or BN423_RS05545) or (BN423_RS03270 or BN423_RS02595 or BN423_RS04815) or (BN423_RS00285 or BN423_RS05540).
- Glycylleucine [extracellular space] + H+ [extracellular space] => Glycylleucine [cytosol] + H+ [cytosol]. Transport of Glycylleucine by the Apical Pept1 Amino Acid Transporters, encoded by (BN423_RS04795 or BN423_RS05550) or (BN423_RS05545 or BN423_RS04800) or (BN423_RS04815 or BN423_RS02595 or BN423_RS03270) or (BN423_RS00285 or BN423_RS05540).
- ATP [cytosol] + Glycyl-L-methionine [extracellular space] + H2O [cytosol] => ADP [cytosol] + Glycyl-L-methionine [cytosol] + H+ [cytosol] + phosphate [cytosol]. Glycyl-L-methionine transport via ABC system, encoded by (BN423_RS05550 or BN423_RS04795) or (BN423_RS04800 or BN423_RS05545) or (BN423_RS02595 or BN423_RS03270 or BN423_RS04815) or (BN423_RS05540 or BN423_RS00285).
- ATP [cytosol] + Glycylphenylalanine [extracellular space] + H2O [cytosol] => ADP [cytosol] + Glycylphenylalanine [cytosol] + H+ [cytosol] + phosphate [cytosol]. Glycyl-L-phenylalanine transport via ABC system, encoded by (BN423_RS05550 or BN423_RS04795) or (BN423_RS05545 or BN423_RS04800) or (BN423_RS04815 or BN423_RS03270 or BN423_RS02595) or (BN423_RS00285 or BN423_RS05540).
- ATP [cytosol] + Glycylproline [extracellular space] + H2O [cytosol] => ADP [cytosol] + Glycylproline [cytosol] + H+ [cytosol] + phosphate [cytosol]. Glycyl-L-proline transport via ABC system, encoded by (BN423_RS05550 or BN423_RS04795) or (BN423_RS05545 or BN423_RS04800) or (BN423_RS04815 or BN423_RS02595 or BN423_RS03270) or (BN423_RS05540 or BN423_RS00285).
- ATP [cytosol] + Glycyl-L-tyrosine [extracellular space] + H2O [cytosol] => ADP [cytosol] + Glycyl-L-tyrosine [cytosol] + H+ [cytosol] + phosphate [cytosol]. Glycyl-L-tyrosine transport via ABC system, encoded by (BN423_RS04795 or BN423_RS05550) or (BN423_RS05545 or BN423_RS04800) or (BN423_RS03270 or BN423_RS02595 or BN423_RS04815) or (BN423_RS05540 or BN423_RS00285).
- H2O [extracellular space] <=> H2O [cytosol]. H2O Transport via Diffusion, no gene assigned.
- Hexadecanoate (n-C16:0) [extracellular space] <=> Hexadecanoate (n-C16:0) [cytosol]. Fatty Acid Transport via Diffusion, no gene assigned.
- ATP [cytosol] + H2O [cytosol] + Protoheme [extracellular space] => ADP [cytosol] + H+ [cytosol] + Protoheme [cytosol] + phosphate [cytosol]. Heme transport via ABC system (EC 3.6.3.41), no gene assigned.
- ATP [cytosol] + H2O [cytosol] + Hg2+ [cytosol] => ADP [cytosol] + H+ [cytosol] + Hg2+ [extracellular space] + phosphate [cytosol]. Mercury (Hg+2) ABC transporter, encoded by BN423_RS00415 or BN423_RS06885.
- Hypoxanthine [extracellular space] <=> Hypoxanthine [cytosol]. Hypoxanthine Transport, encoded by BN423_RS01880.
- ATP [cytosol] + H2O [cytosol] + L-isoleucine [extracellular space] => ADP [cytosol] + H+ [cytosol] + L-isoleucine [cytosol] + phosphate [cytosol]. L-isoleucine transport via ABC system, encoded by BN423_RS03925 or BN423_RS03945 or BN423_RS03935 or (BN423_RS08610 or BN423_RS03930) or BN423_RS03940.
- H+ [extracellular space] + L-isoleucine [extracellular space] <=> H+ [cytosol] + L-isoleucine [cytosol]. L-isoleucine reversible transport via proton symport, encoded by BN423_RS05500.
- potassium [extracellular space] <=> potassium [cytosol]. potassium transport via uniport reversible (facilitated diffusion), no gene assigned.
- H+ [extracellular space] + potassium [extracellular space] + Zinc [cytosol] <=> H+ [cytosol] + potassium [cytosol] + Zinc [extracellular space]. Zinc transport out via antiport, no gene assigned.
- lanosterol [extracellular space] <=> lanosterol [cytosol]. Lanosterol transport, no gene assigned.
- ATP [cytosol] + H2O [cytosol] + L-leucine [extracellular space] => ADP [cytosol] + H+ [cytosol] + L-leucine [cytosol] + phosphate [cytosol]. L-leucine transport via ABC system, encoded by BN423_RS03925 or BN423_RS03945 or BN423_RS03935 or (BN423_RS08610 or BN423_RS03930) or BN423_RS03940.
- H+ [extracellular space] + L-leucine [extracellular space] <=> H+ [cytosol] + L-leucine [cytosol]. L-leucine reversible transport via proton symport, encoded by BN423_RS05500.
- H+ [extracellular space] + L-lysine [extracellular space] <=> H+ [cytosol] + L-lysine [cytosol]. L-lysine reversible transport via proton symport, no gene assigned.
- ATP [cytosol] + H2O [cytosol] + Maltose [extracellular space] => ADP [cytosol] + H+ [cytosol] + Maltose [cytosol] + phosphate [cytosol]. maltose transport via ABC system (EC 3.6.3.19), encoded by ((BN423_RS02340 or BN423_RS03545) and BN423_RS03550 and BN423_RS02335) or (BN423_RS03525 or BN423_RS02350).
- Maltose [extracellular space] + Phosphoenolpyruvate [cytosol] => Maltose 6-phosphate [cytosol] + Pyruvate [cytosol]. maltose transport via PEP:Pyr PTS, encoded by unknown gene and BN423_RS02620 and (BN423_RS09100 or BN423_RS02625) and unknown gene.
- ATP [cytosol] + H2O [cytosol] + mannotriose (beta-1,4) [extracellular space] => ADP [cytosol] + H+ [cytosol] + mannotriose (beta-1,4) [cytosol] + phosphate [cytosol]. mannotriose transport via ABC transporter, no gene assigned.
- D-Mannose [extracellular space] + Phosphoenolpyruvate [cytosol] => D-Mannose 6-phosphate [cytosol] + Pyruvate [cytosol]. D-mannose transport via PEP:Pyr PTS, encoded by (BN423_RS08040 or BN423_RS06675 or BN423_RS03185 or BN423_RS09725 or BN423_RS03375 or BN423_RS03645 or BN423_RS03095 or BN423_RS10170) or ((BN423_RS02625 or BN423_RS09100) and (BN423_RS03650 or BN423_RS03380 or BN423_RS09730 or BN423_RS10165 or BN423_RS03100 or BN423_RS08045 or BN423_RS03190 or BN423_RS06680) and BN423_RS02620 and (BN423_RS09745 or BN423_RS06685 or BN423_RS03195 or BN423_RS05095 or BN423_RS10155 or BN423_RS03370) and (BN423_RS10155 or BN423_RS03370 or BN423_RS09750 or BN423_RS03200 or BN423_RS05095)).
- ATP [cytosol] + H2O [cytosol] + L-methionyl-L-alanine [extracellular space] => ADP [cytosol] + H+ [cytosol] + L-methionyl-L-alanine [cytosol] + phosphate [cytosol]. L-methionyl-L-alanine transport via ABC system, encoded by (BN423_RS05550 or BN423_RS04795) or (BN423_RS05545 or BN423_RS04800) or (BN423_RS02595 or BN423_RS03270 or BN423_RS04815) or (BN423_RS05540 or BN423_RS00285).
- ATP [cytosol] + H2O [cytosol] + D-Methionine [extracellular space] => ADP [cytosol] + H+ [cytosol] + D-Methionine [cytosol] + phosphate [cytosol]. D-methionine transport via ABC system, encoded by unknown gene and BN423_RS08495 and BN423_RS08490.
- ATP [cytosol] + H2O [cytosol] + L-Methionine Sulfoxide [extracellular space] => ADP [cytosol] + H+ [cytosol] + L-Methionine Sulfoxide [cytosol] + phosphate [cytosol]. L-methionine S-oxide transport via ABC system, encoded by BN423_RS08490 and BN423_RS08495 and unknown gene.
- ATP [cytosol] + H2O [cytosol] + L-methionine-R-sulfoxide [extracellular space] => ADP [cytosol] + H+ [cytosol] + L-methionine-R-sulfoxide [cytosol] + phosphate [cytosol]. L-methionine R-oxide transport via ABC system, encoded by BN423_RS08490 and unknown gene and BN423_RS08495.
- ATP [cytosol] + H2O [cytosol] + L-methionine [extracellular space] => ADP [cytosol] + H+ [cytosol] + L-methionine [cytosol] + phosphate [cytosol]. L-methionine transport via ABC system, encoded by unknown gene and BN423_RS08495 and BN423_RS08490.
- Menaquinone 7 [extracellular space] => Menaquinone 7 [cytosol]. Menaquinone secretion (menaquinone 7), no gene assigned.
- D-Mannitol [extracellular space] + Phosphoenolpyruvate [cytosol] => D-Mannitol 1-phosphate [cytosol] + Pyruvate [cytosol]. mannitol transport via PEP:Pyr PTS, encoded by (BN423_RS02625 or BN423_RS09100) and unknown gene and BN423_RS02620 and unknown genes.
- H+ [extracellular space] + Mn2+ [extracellular space] => H+ [cytosol] + Mn2+ [cytosol]. manganese transport in via proton symport, encoded by BN423_RS08880.
- H+ [cytosol] + Nicotinate [cytosol] <=> H+ [extracellular space] + Nicotinate [extracellular space]. Nicotinic acid transport by proton symport reversible, no gene assigned.
- H+ [extracellular space] + Sodium [cytosol] <=> H+ [cytosol] + Sodium [extracellular space]. Sodium Proton Antiporter (H:Na Is 1:1), encoded by BN423_RS05295.
- Ammonium [extracellular space] <=> Ammonium [cytosol]. Transport of Ammonium ion (EC 3.2.1.18), no gene assigned.
- ATP [cytosol] + H2O [cytosol] + Nitrate [extracellular space] => ADP [cytosol] + H+ [cytosol] + Nitrate [cytosol] + phosphate [cytosol]. nitrate transport via ABC system, encoded by BN423_RS06840.
- O2 [extracellular space] => O2 [cytosol]. O2 transport in via diffusion, no gene assigned.
- ATP [cytosol] + H2O [cytosol] + Lead [cytosol] => ADP [cytosol] + H+ [cytosol] + Lead [extracellular space] + phosphate [cytosol]. Lead (Pb+2) ABC transporter, encoded by BN423_RS06885 or BN423_RS00415.
- ATP [cytosol] + H2O [cytosol] + phosphate [extracellular space] => ADP [cytosol] + H+ [cytosol] + 2 phosphate [cytosol]. phosphate transport via ABC system (EC 3.6.3.27), encoded by BN423_RS08320 and (BN423_RS08315 or BN423_RS08310) and BN423_RS08330 and BN423_RS08325.
- H+ [extracellular space] + phosphate [extracellular space] <=> H+ [cytosol] + phosphate [cytosol]. Transport of Orthophosphate (EC 3.2.1.18), encoded by BN423_RS02440.
- ATP [cytosol] + H2O [cytosol] + (R)-Pantothenate [extracellular space] => ADP [cytosol] + H+ [cytosol] + phosphate [cytosol] + (R)-Pantothenate [cytosol]. Pantothenate transport via ECF transporter, no gene assigned.
- H+ [cytosol] + Diphosphate [cytosol] => H+ [extracellular space] + Diphosphate [extracellular space]. Diphosphate export via proton symport, encoded by BN423_RS02440.
- H+ [extracellular space] + Riboflavin [extracellular space] <=> H+ [cytosol] + Riboflavin [cytosol]. riboflavin transport in via proton symport reversible, encoded by BN423_RS08640.
- Phosphoenolpyruvate [cytosol] + Salicin [extracellular space] => Pyruvate [cytosol] + Salicin 6-phosphate [cytosol]. salicin transport via PEP:Pyr PTS, encoded by (BN423_RS09100 or BN423_RS02625) and BN423_RS02620 and (BN423_RS07500 or BN423_RS05015) and (BN423_RS05015 or BN423_RS07500) and (BN423_RS07500 or BN423_RS05015).
- Phosphoenolpyruvate [cytosol] + D-glucitol [extracellular space] => Pyruvate [cytosol] + D-Sorbitol 6-phosphate [cytosol]. D sorbitol transport via PEPPyr PTS, encoded by unknown gene and (BN423_RS02625 or BN423_RS09100) and BN423_RS02620 and unknown genes.
- ATP [cytosol] + H2O [cytosol] + Siroheme [extracellular space] => ADP [cytosol] + H+ [cytosol] + phosphate [cytosol] + Siroheme [cytosol]. Siroheme transport via ABC system, no gene assigned.
- H+ [extracellular space] + sulfate [extracellular space] <=> H+ [cytosol] + sulfate [cytosol]. sulfate transport in via proton symport, no gene assigned.
- ATP [cytosol] + H2O [cytosol] + Spermidine [extracellular space] => ADP [cytosol] + H+ [cytosol] + phosphate [cytosol] + Spermidine [cytosol]. spermidine transport via ABC system (EC 3.6.3.31), no gene assigned.
- Phosphoenolpyruvate [cytosol] + Sucrose [extracellular space] => Pyruvate [cytosol] + Sucrose 6-phosphate [cytosol]. sucrose transport via PEP:Pyr PTS (EC 2.7.1.69), encoded by (BN423_RS09100 or BN423_RS02625) and BN423_RS02620 and unknown genes.
- ATP [cytosol] + H2O [cytosol] + Taurine [extracellular space] => ADP [cytosol] + H+ [cytosol] + phosphate [cytosol] + Taurine [cytosol]. taurine transport via ABC system (EC 3.6.3.36), encoded by BN423_RS06840.
- H+ [cytosol] + Thiamin [extracellular space] <=> H+ [extracellular space] + Thiamin [cytosol]. Thiamine Transport in via Proton Antiport, no gene assigned.
- Phosphoenolpyruvate [cytosol] + Trehalose [extracellular space] => Pyruvate [cytosol] + alpha,alpha-Trehalose 6-phosphate [cytosol]. trehalose transport via PEP:Pyr PTS (EC 2.7.1.69), encoded by BN423_RS10540 and BN423_RS02620 and (BN423_RS09100 or BN423_RS02625) and BN423_RS10540.
- H+ [extracellular space] + L-tryptophan [extracellular space] <=> H+ [cytosol] + L-tryptophan [cytosol]. L-tryptophan reversible transport via proton symport, no gene assigned.
- ATP [cytosol] + H2O [cytosol] + L-valine [extracellular space] => ADP [cytosol] + H+ [cytosol] + phosphate [cytosol] + L-valine [cytosol]. L-valine transport via ABC system, encoded by BN423_RS03925 or BN423_RS03945 or BN423_RS03935 or (BN423_RS08610 or BN423_RS03930) or BN423_RS03940.
- H+ [extracellular space] + L-valine [extracellular space] <=> H+ [cytosol] + L-valine [cytosol]. L-valine reversible transport via proton symport, encoded by BN423_RS05500.
- L-arginine [extracellular space] + Ornithine [cytosol] <=> L-arginine [cytosol] + Ornithine [extracellular space]. Y+Lat2 Utilized Transport, encoded by BN423_RS03970 or BN423_RS09490 or BN423_RS06205 or BN423_RS00680 or BN423_RS04695 or BN423_RS05715 or BN423_RS00730.
- Chloride [extracellular space] <=> Chloride [cytosol]. Major Facilitator(MFS) TCDB:2.A.1.14.6, encoded by BN423_RS02410.
- ATP [cytosol] + Cu2+ [extracellular space] + H2O [cytosol] => ADP [cytosol] + Cu2+ [cytosol] + H+ [cytosol] + phosphate [cytosol]. Copper transport via ABC system (EC 3.6.3.4), encoded by BN423_RS00415 or BN423_RS06885.
- ATP [cytosol] + Cu2+ [cytosol] + H2O [cytosol] => ADP [cytosol] + Cu2+ [extracellular space] + H+ [cytosol] + phosphate [cytosol]. Copper export via ATPase (EC 3.6.3, 3.6.3.4), encoded by BN423_RS00415 or BN423_RS06885.
- ATP [cytosol] + H2O [cytosol] + magnesium [extracellular space] => ADP [cytosol] + H+ [cytosol] + magnesium [cytosol] + phosphate [cytosol]. magnesium transport via ABC system (EC 3.6.3.2), no gene assigned.
- magnesium [cytosol] <=> magnesium [extracellular space]. magnesium transport in/out via permease (no H+), encoded by BN423_RS07295 or BN423_RS02855.
- ATP [cytosol] + H2O [cytosol] + D-ribose [cytosol] => ADP [cytosol] + H+ [cytosol] + phosphate [cytosol] + D-ribose [extracellular space]. D-ribose transport out via ABC system, encoded by unknown gene and BN423_RS10235 and BN423_RS10240 and unknown gene.
- ATP [cytosol] + H2O [cytosol] + D-ribose [extracellular space] => ADP [cytosol] + H+ [cytosol] + phosphate [cytosol] + D-ribose [cytosol]. D-ribose transport via ABC system (EC 3.6.3.17), encoded by BN423_RS10235 and unknown genes and BN423_RS10240.

Subsystem: Transport, extracellular